D-glucarate degradation in Actinosynnema pretiosum

Class: Carbohydrate acid metabolism. Proteins placed by automatic annotation (unreviewed entries).

Sub-pathway: 2,5-dioxopentanoate from D-glucarate
Step 2 of 2: 5-dehydro-4-deoxyglucarate dehydratase (EC 4.2.1.41). Genes: CNX65_07375 (A0A290Z2E5)
  5-dehydro-4-deoxy-D-glucarate + H(+) = 2,5-dioxopentanoate + CO2 + H2O [RHEA:24608]
